16S rRNA modification in Acetilactobacillus jinshanensis HSLZ-75

Genome GCF_004359375.1 (Bacilli); 10 of 16 orthologous groups present.

- RsmA, 16S rRNA A1518 and A1519 N6-dimethyltransferase RsmA/KsgA/DIM1 (COG0030; EC 2.1.1.182): ELX58_RS07245 (WP_133442441.1, 293 aa)
  adenosine(1518)/adenosine(1519) in 16S rRNA + 4 S-adenosyl-L-methionine = N(6)-dimethyladenosine(1518)/N(6)-dimethyladenosine(1519) in 16S rRNA + 4 S-adenosyl-L-homocysteine + 4 H(+)
- RsmB, 16S rRNA C967 or C1407 C5-methylase, RsmB/RsmF family (COG0144; EC 2.1.1.176): ELX58_RS05310 (WP_133442116.1, 447 aa), ELX58_RS05655 (WP_133442183.1, 446 aa)
  cytidine(967) in 16S rRNA + S-adenosyl-L-methionine = 5-methylcytidine(967) in 16S rRNA + S-adenosyl-L-homocysteine + H(+)
- RsmC, 16S rRNA G1207 or 23S rRNA G1835 methylase RsmC/RlmG (COG2813; EC 2.1.1.172;EC 2.1.1.174): ELX58_RS06965 (WP_133442396.1, 201 aa)
  guanosine(1207) in 16S rRNA + S-adenosyl-L-methionine = N(2)-methylguanosine(1207) in 16S rRNA + S-adenosyl-L-homocysteine + H(+); guanosine(1835) in 23S rRNA + S-adenosyl-L-methionine = N(2)-methylguanosine(1835) in 23S rRNA + S-adenosyl-L-homocysteine + H(+)
- RsmD, 16S rRNA G966 N2-methylase RsmD (COG0742; EC 2.1.1.171): ELX58_RS01880 (WP_133441466.1, 185 aa)
  guanosine(966) in 16S rRNA + S-adenosyl-L-methionine = N(2)-methylguanosine(966) in 16S rRNA + S-adenosyl-L-homocysteine + H(+)
- RsmG, 16S rRNA G527 N7-methylase RsmG (COG0357; EC 2.1.1.170): ELX58_RS00600 (WP_133441257.1, 244 aa)
  guanosine(527) in 16S rRNA + S-adenosyl-L-methionine = N(7)-methylguanosine(527) in 16S rRNA + S-adenosyl-L-homocysteine
- RmsH, 16S rRNA C1402 N4-methylase RsmH (COG0275; EC 2.1.1.199): ELX58_RS01730 (WP_133441438.1, 313 aa), ELX58_RS06135 (WP_133442269.1, 187 aa)
  cytidine(1402) in 16S rRNA + S-adenosyl-L-methionine = N(4)-methylcytidine(1402) in 16S rRNA + S-adenosyl-L-homocysteine + H(+)
- RsmI, 16S rRNA C1402 (ribose-2'-O) methylase RsmI (COG0313; EC 2.1.1.198): ELX58_RS06915 (WP_133442387.1, 294 aa)
  cytidine(1402) in 16S rRNA + S-adenosyl-L-methionine = 2'-O-methylcytidine(1402) in 16S rRNA + S-adenosyl-L-homocysteine + H(+)
- RimM, 16S rRNA maturation factor RimM (COG0806): ELX58_RS05555 (WP_133442163.1, 169 aa)
- RsuA, 16S rRNA U516 or 23S rRNA U2605 pseudouridylate synthase RsuA (COG1187; EC 5.4.99.19): ELX58_RS02320 (WP_133441562.1, 243 aa)
  uridine(516) in 16S rRNA = pseudouridine(516) in 16S rRNA
- YbeY, 16S rRNA maturation RNase YbeY (COG0319): ELX58_RS02200 (WP_133441539.1, 162 aa)
Not found in this genome: RsmE (COG1385), IMP4 (COG2136), Nop10 (COG2260), Tsr3 (COG2042), GAR1 (COG3277), RlmE (COG0293)
